Organism: Bacteroides graminisolvens DSM 19988 = JCM 15093. Proteins placed by automatic annotation (unreviewed entries).

Member: dTDP-4-dehydrorhamnose 3,5-epimerase (EC 5.1.3.13). Genes: JCM15093_2545 (A0A069D4F7)
  dTDP-4-dehydro-6-deoxy-alpha-D-glucose = dTDP-4-dehydro-beta-L-rhamnose [RHEA:16969]
Member: dTDP-4-dehydrorhamnose reductase (EC 1.1.1.133). Genes: JCM15093_2675 (A0A069DAY5)
  dTDP-beta-L-rhamnose + NADP(+) = dTDP-4-dehydro-beta-L-rhamnose + NADPH + H(+) [RHEA:21796]

Pathway: dTDP-L-rhamnose biosynthesis (carbohydrate biosynthesis) in Bacteroides graminisolvens DSM 19988 = JCM 15093.
